Phospholipid metabolism in Komagataeibacter xylinus

Class: Lipid metabolism. Proteins placed by automatic annotation (unreviewed entries).

Member: acyl phosphate:glycerol-3-phosphate acyltransferase (EC 2.3.1.275). Genes: plsY (CFR75_06595, A0A318PIS9)
  an acyl phosphate + sn-glycerol 3-phosphate = a 1-acyl-sn-glycero-3-phosphate + phosphate [RHEA:34075]
Member: phosphate acyltransferase (EC 2.3.1.274). Genes: plsX (CFR75_01230, A0A318PNS1)
  a fatty acyl-[ACP] + phosphate = an acyl phosphate + holo-[ACP] [RHEA:42292]
